Urea cycle in Nitrosococcus wardiae

Class: Nitrogen metabolism. Proteins placed by automatic annotation (unreviewed entries).

Sub-pathway: L-ornithine and urea from L-arginine
Step 1 of 1: arginase (EC 3.5.3.1). Genes: E3U44_16110 (A0A4P7C016)
  L-arginine + H2O = urea + L-ornithine [RHEA:20569]
